Path2Models BMID000000141731: Valine, leucine and isoleucine biosynthesis
Organism: Plasmodium berghei (strain Anka)
4 reactions.
The model assigns no subsystems; reactions are grouped by the KEGG pathway of their KEGG reaction, so a group may be only a fragment of its pathway. Arrows are two-way because the pipeline did not curate directions.

1. L-threonine ammonia-lyase (2-oxobutanoate-forming) (MNXR5058_i), EC 4.3.1.19
   NH4(+) + 2-oxobutanoate <=> L-threonine zwitterion  (intracellular)

2. L-Isoleucine:2-oxoglutarate aminotransferase (MNXR31743_i), EC 2.6.1.42, 2.6.1.67
   2-oxoglutarate + L-isoleucine zwitterion <=> (S)-3-methyl-2-oxovalerate + L-glutamate  (intracellular)

3. (R)-2,3-Dihydroxy-3-methylpentanoate hydro-lyase (MNXR1536_i), EC 4.2.1.9
   H2O + (S)-3-methyl-2-oxovalerate <=> (2R,3R)-2,3-dihydroxy-3-methylpentanoate  (intracellular)

4. pyruvate:2-oxobutanoate acetaldehydetransferase (decarboxylating) (MNXR385_i), EC 2.2.1.6, 4.1.3.18
   H(+) + 2-oxobutanoate + pyruvate <=> (S)-2-hydroxy-2-ethyl-3-oxobutanoate + CO(2)  (intracellular)